Corynebacterium-Pseudopelargi (paromita98/RECONSTRUCTION-OF-GENOME-SCALE-METABOLIC-MODEL): partial TCA cycle (obligate autotrophs)
Organism: Corynebacterium pseudopelargi
26 reactions and 6 genes.

1. (S)-Malate:oxygen oxidoreductase, EC 1.1.5.4, 1.1.3.3
   O2 + L-Malate => H2O2 + Oxaloacetate  (cytosol)
   Genes: NZ_CP033898_1_936139_937590

2. acetyl-CoA:oxaloacetate C-acetyltransferase (thioester-hydrolysing), EC 2.3.3.3, 2.3.3.16, 2.3.3.1, 4.1.3.7
   H2O + Acetyl-CoA + Oxaloacetate => H+ + CoA + Citrate  (cytosol)

3. citrate hydroxymutase, EC 4.2.1.3, 4.2.1.4
   Citrate <=> Isocitrate  (cytosol)
   Genes: NZ_CP033898_1_1172510_1169700

4. Isocitrate:NADP+ oxidoreductase (decarboxylating), EC 1.1.1.42
   NADP + Isocitrate => CO2 + 2-Oxoglutarate + NADPH  (cytosol)
   Genes: NZ_CP033898_1_1877828_1880023

5. Isocitrate:NADP+ oxidoreductase (decarboxylating), EC 1.1.1.42
   NADP + Isocitrate <=> H+ + NADPH + Oxalosuccinate  (cytosol)
   Genes: NZ_CP033898_1_1877828_1880023

6. oxalosuccinate carboxy-lyase (2-oxoglutarate-forming), EC 1.1.1.42
   H+ + Oxalosuccinate => CO2 + 2-Oxoglutarate  (cytosol)
   Genes: NZ_CP033898_1_1877828_1880023

7. Isocitrate:NADP+ oxidoreductase, EC 1.1.1.42
   NADP + D-threo-Isocitric acid <=> H+ + NADPH + Oxalosuccinate  (cytosol)
   Genes: NZ_CP033898_1_1877828_1880023

8. Isocitrate:NADP+ oxidoreductase, EC 1.1.1.42
   NADP + D-erythro-Isocitric acid <=> H+ + NADPH + Oxalosuccinate  (cytosol)
   Genes: NZ_CP033898_1_1877828_1880023

9. isocitrate hydro-lyase (cis-aconitate-forming), EC 4.2.1.3, 4.2.1.4
   Isocitrate <=> H2O + cis-Aconitate  (cytosol)
   Genes: NZ_CP033898_1_1172510_1169700

10. citrate hydro-lyase (cis-aconitate-forming), EC 4.2.1.3, 4.2.1.4
   Citrate <=> H2O + cis-Aconitate  (cytosol)
   Genes: NZ_CP033898_1_1172510_1169700

11. isocitrate hydro-lyase (cis-aconitate-forming), EC 4.2.1.3, 4.2.1.4
   D-threo-Isocitric acid <=> H2O + cis-Aconitate  (cytosol)
   Genes: NZ_CP033898_1_1172510_1169700

12. isocitrate hydro-lyase (cis-aconitate-forming), EC 4.2.1.3, 4.2.1.4
   D-erythro-Isocitric acid <=> H2O + cis-Aconitate  (cytosol)
   Genes: NZ_CP033898_1_1172510_1169700

13. citrate hydroxymutase, EC 4.2.1.3, 4.2.1.4
   Citrate <=> D-threo-Isocitric acid  (cytosol)
   Genes: NZ_CP033898_1_1172510_1169700

14. Isocitrate:NADP+ oxidoreductase (decarboxylating), EC 1.1.1.42
   NADP + D-threo-Isocitric acid => CO2 + 2-Oxoglutarate + NADPH  (cytosol)
   Genes: NZ_CP033898_1_1877828_1880023

15. citrate hydroxymutase, EC 4.2.1.3, 4.2.1.4
   Citrate <=> D-erythro-Isocitric acid  (cytosol)
   Genes: NZ_CP033898_1_1172510_1169700

16. Isocitrate:NADP+ oxidoreductase (decarboxylating), EC 1.1.1.42
   NADP + D-erythro-Isocitric acid => CO2 + 2-Oxoglutarate + NADPH  (cytosol)
   Genes: NZ_CP033898_1_1877828_1880023

17. (S)-malate hydro-lyase (fumarate-forming), EC 4.2.1.2
   L-Malate <=> H2O + Fumarate  (cytosol)
   Genes: NZ_CP033898_1_1201986_1203389 or NZ_CP033898_1_1567044_1568423

18. fumarate reductase, EC 1.3.5.1
   Fumarate + Menaquinol 8 => Succinate + Menaquinone 8  (cytosol)

19. fumarate reductase complex (i.e. FRD, involved in anaerobic respiration, repressed in aerobic respiration), EC 1.3.5.1
   Succinate + Ubiquinone-8 => Fumarate + Ubiquinol-8  (cytosol)
   Genes: NZ_CP033898_1_2139553_2138837

20. fumarate reductase, EC 1.3.5.1
   Fumarate + 2-Demethylmenaquinol 8 => Succinate + 2-Demethylmenaquinone 8  (cytosol)

21. Succinic dehydrogenase, EC 1.3.5.1
   Succinate + Ubiquinone-6 => Fumarate + Ubiquinol-6  (cytosol)
   Genes: NZ_CP033898_1_2139553_2138837

22. succinate dehydrogenase (menaquinol 7:0 proton), EC 1.3.5.1
   Fumarate [cytosol] + mql7 [extracellular space] <=> Succinate [cytosol] + Menaquinone 7 [extracellular space]

23. succinate dehydrogenase (methylmenaquinol 7: 0proton), EC 1.3.5.1
   Fumarate [cytosol] + methymenaquinol 7 [extracellular space] => Succinate [cytosol] + methylmenaquinone 7 [extracellular space]

24. Malate dehydrogenase (menaquinone 8 as acceptor), EC 1.1.5.4, 1.1.3.3
   L-Malate + Menaquinone 8 => Oxaloacetate + Menaquinol 8  (cytosol)
   Genes: NZ_CP033898_1_936139_937590

25. FAD-dependent malate dehydrogenase, EC 1.1.5.4, 1.1.3.3
   L-Malate + Ubiquinone-8 => Oxaloacetate + Ubiquinol-8  (cytosol)
   Genes: NZ_CP033898_1_936139_937590

26. MDH4, EC 1.1.5.4, 1.1.3.3
   L-Malate + Menaquinone6 => Oxaloacetate + Menaquinol6  (cytosol)
   Genes: NZ_CP033898_1_936139_937590

Genes: NZ_CP033898_1_1877828_1880023, NZ_CP033898_1_936139_937590, NZ_CP033898_1_1201986_1203389, NZ_CP033898_1_1567044_1568423, NZ_CP033898_1_1172510_1169700, NZ_CP033898_1_2139553_2138837